A KEGG organism pathway
Organism: Parasaccharibacter sp. TMW 2.1888 (Prokaryotes > Bacteria > Alphaproteobacteria > Parasaccharibacter)
The steps and any description are KEGG's general ones. This genome's genes are matched to them by orthology.

## Reaction sequence 1
1) Phosphatidylethanolamine => Phosphatidyl-N-methylethanolamine. S-Adenosyl-L-methionine + Phosphatidylethanolamine <=> S-Adenosyl-L-homocysteine + Phosphatidyl-N-methylethanolamine (R02056, EC 2.1.1.17). Catalysed by phosphatidylethanolamine/phosphatidyl-N-methylethanolamine N-methyltransferase: DTQ13_07700.
2) Phosphatidyl-N-methylethanolamine => Phosphatidyl-N-dimethylethanolamine. S-Adenosyl-L-methionine + Phosphatidyl-N-methylethanolamine <=> S-Adenosyl-L-homocysteine + Phosphatidyl-N-dimethylethanolamine (R03424, EC 2.1.1.71). Catalysed by phosphatidylethanolamine/phosphatidyl-N-methylethanolamine N-methyltransferase: DTQ13_07700.
3) Phosphatidyl-N-dimethylethanolamine => Phosphatidylcholine. S-Adenosyl-L-methionine + Phosphatidyl-N-dimethylethanolamine <=> S-Adenosyl-L-homocysteine + Phosphatidylcholine (R01320, EC 2.1.1.71). Catalysed by phosphatidylethanolamine/phosphatidyl-N-methylethanolamine N-methyltransferase: DTQ13_07700.

## Reaction sequence 2
1) Phosphatidate => CDP-diacylglycerol. CTP + Phosphatidate <=> Diphosphate + CDP-diacylglycerol (R01799, EC 2.7.7.41). Catalysed by phosphatidate cytidylyltransferase: DTQ13_07475.
2) CDP-diacylglycerol => Phosphatidylserine. CDP-diacylglycerol + L-Serine <=> CMP + Phosphatidylserine (R01800, EC 2.7.8.8). Catalysed by CDP-diacylglycerol---serine O-phosphatidyltransferase: DTQ13_01645.
3) Phosphatidylserine => Phosphatidylethanolamine. Phosphatidylserine <=> Phosphatidylethanolamine + CO2 (R02055, EC 4.1.1.65). Catalysed by phosphatidylserine decarboxylase: DTQ13_01640.

## Further reactions
sn-Glycerol 3-phosphate <=> Glycerone phosphate. sn-Glycerol 3-phosphate + NAD+ <=> Glycerone phosphate + NADH + H+ (R00842, EC 1.1.1.94). Catalysed by glycerol-3-phosphate dehydrogenase (NAD(P)+): DTQ13_07780.
1-Acyl-sn-glycerol 3-phosphate => Phosphatidate. Phosphatidate + CoA <=> 1-Acyl-sn-glycerol 3-phosphate + Acyl-CoA (R02241, EC 2.3.1.51). Catalysed by 1-acyl-sn-glycerol-3-phosphate acyltransferase: DTQ13_01600.
sn-Glycerol 3-phosphate <=> Glycerone phosphate. sn-Glycerol 3-phosphate + NADP+ <=> Glycerone phosphate + NADPH + H+ (R00844, EC 1.1.1.94). Catalysed by glycerol-3-phosphate dehydrogenase (NAD(P)+): DTQ13_07780.
sn-Glycerol 3-phosphate => 1-Acyl-sn-glycerol 3-phosphate. Acyl phosphate + sn-Glycerol 3-phosphate <=> 1-Acyl-sn-glycerol 3-phosphate + Orthophosphate (R12241, EC 2.3.1.275). Catalysed by acyl phosphate:glycerol-3-phosphate acyltransferase: plsY (DTQ13_06305).
CDP-diacylglycerol + Phosphatidylglycerol => Cardiolipin. Phosphatidylglycerol + CDP-diacylglycerol <=> Cardiolipin + CMP (R02030, EC 2.7.8.41). Catalysed by cardiolipin synthase (CMP-forming): pgsA (DTQ13_08245).
Phosphatidylglycerol => Cardiolipin. 2 Phosphatidylglycerol <=> Cardiolipin + Glycerol (R07390, EC 2.7.8.-). Catalysed by cardiolipin synthase A/B: DTQ13_08105.

The pathway described above: Glycerophospholipid metabolism - Parasaccharibacter sp. TMW 2.1888
KEGG pathway parz00564
Class: Metabolism > Lipid metabolism

## Modules complete in this genome
Phosphatidylcholine (PC) biosynthesis, PE => PC (M00091)
Phosphatidylethanolamine (PE) biosynthesis, PA => PS => PE (M00093)
